RNA biosynthesis > RNA polymerase II-dependent transcription > transcription initiation > TFIIh basal transcription factor complex > core module > component SSL2/XPB
Zostera marina, MapMan bin assignment (PLAZA 5.0)

Identifier: 15.3.3.5.1.3
Parent bin: RNA biosynthesis > RNA polymerase II-dependent transcription > transcription initiation > TFIIh basal transcription factor complex > core module

Genes assigned to this bin (1):
- Zosma06g05200
